Organism: Anopheles gambiae. Proteins placed by automatic annotation (unreviewed entries).

Sub-pathway: dUMP from dCTP (dUTP route)
Step 2 of 2: dUTP diphosphatase (EC 3.6.1.23). Genes: AGAP010159 (A0A1S4H353)
  dUTP + H2O = dUMP + diphosphate + H(+) [RHEA:10248]

Pathway: dUMP biosynthesis (pyrimidine metabolism) in Anopheles gambiae.
